# Sphingolipid metabolism - Electrophorus electricus (electric eel)
KEGG pathway eee00600
Organism: Electrophorus electricus (electric eel) (Eukaryotes > Animals > Fishes > Gymnotiformes)
Projected from a reference pathway through KEGG orthologs, so not all of it need apply to this organism.
Class: Metabolism > Lipid metabolism

Sphingosine biosynthesis (module M00099, complete in this genome)
Step 1: Palmitoyl-CoA => 3-Dehydrosphinganine. Palmitoyl-CoA + L-Serine <=> 3-Dehydrosphinganine + CoA + CO2 (R01281, EC 2.3.1.50). Catalysed by serine palmitoyltransferase: sptlc2b (113571922), sptlc1 (113576733).
Step 2: 3-Dehydrosphinganine => Sphinganine. Sphinganine + NADP+ <=> 3-Dehydrosphinganine + NADPH + H+ (R02978, EC 1.1.1.102). Catalysed by 3-dehydrosphinganine reductase: kdsr (113570064).
Step 3: Sphinganine => Dihydroceramide. Acyl-CoA + Sphinganine <=> CoA + Dihydroceramide (R06517, EC 2.3.1.291, 2.3.1.297, 2.3.1.298, 2.3.1.299). Catalysed by sphingoid base N-stearoyltransferase: cers1 (113577802); sphingoid base N-palmitoyltransferase: cers6 (113577516), cers5 (113580588); very-long-chain ceramide synthase: cers2a (113572621), cers2b (113573098), cers4a (113577808), cers4b (113585972); very-long-chain ceramide synthase / ultra-long-chain ceramide synthase: cers3a (113573945), cers3b (113580530).
Step 4: Dihydroceramide => N-Acylsphingosine. Dihydroceramide + 2 Ferrocytochrome b5 + Oxygen + 2 H+ <=> N-Acylsphingosine + 2 Ferricytochrome b5 + 2 H2O (R06519, EC 1.14.19.17). Catalysed by sphingolipid 4-desaturase/C4-monooxygenase: degs2 (113576663), degs1 (113585484).
Step 5: N-Acylsphingosine => Sphingosine. N-Acylsphingosine + H2O <=> Fatty acid + Sphingosine (R01494, EC 3.5.1.23). Catalysed by alkaline ceramidase: acer2 (113577317), 113585877, acer1 (113591857); acid ceramidase: asah1a (113579253), asah1b (113591369); neutral ceramidase: asah2 (113577019).

Lactosylceramide biosynthesis (module M00066, complete in this genome)
Step 1: N-Acylsphingosine => Glucosylceramide. UDP-glucose + N-Acylsphingosine <=> UDP + Glucosylceramide (R01497, EC 2.4.1.80). Catalysed by ceramide glucosyltransferase: ugcg (113575899).
Step 2: Glucosylceramide => Lactosylceramide. Glucosylceramide + UDP-alpha-D-galactose <=> Lactosylceramide + UDP (R03354, EC 2.4.1.274). Catalysed by beta-1,4-galactosyltransferase 6: b4galt6 (113585983); beta-1,4-galactosyltransferase 5: b4galt5 (113586421).

Sphingosine degradation (module M00100, complete in this genome)
Step 1: Sphingosine => Sphingosine 1-phosphate. Sphingosine + ATP <=> Sphingosine 1-phosphate + ADP (R01926, EC 2.7.1.91). Catalysed by sphingosine kinase: sphk2 (113573083), sphk1 (113580757), 113587788.
Step 2: Sphingosine 1-phosphate => Ethanolamine phosphate. Sphingosine 1-phosphate <=> Ethanolamine phosphate + Hexadecenal (R06516, EC 4.1.2.27). Catalysed by sphinganine-1-phosphate aldolase: sgpl1 (113585228).

Sulfoglycolipids biosynthesis, ceramide/1-alkyl-2-acylglycerol => sulfatide/seminolipid (module M00067, complete in this genome)
Step 1: N-Acylsphingosine => Galactosylceramide. UDP-alpha-D-galactose + N-Acylsphingosine <=> UDP + Galactosylceramide (R01500, EC 2.4.1.47). Catalysed by ceramide galactosyltransferase: ugt8 (113586472).
Step 2: Galactosylceramide => Sulfatide. 3'-Phosphoadenylyl sulfate + Galactosylceramide <=> Adenosine 3',5'-bisphosphate + Sulfatide (R04017, EC 2.8.2.11). Catalysed by galactosylceramide sulfotransferase: gal3st1b (113573330), gal3st1a (113585603).
Step 3: New starting compound: 1-Alkyl-2-acylglycerol => Galactosyl-1-alkyl-2-acylglycerol. 1-Alkyl-2-acylglycerol + UDP-alpha-D-galactose <=> Galactosyl-1-alkyl-2-acylglycerol + UDP (R10804, EC 2.4.1.47). Catalysed by ceramide galactosyltransferase: ugt8.
Step 4: Galactosyl-1-alkyl-2-acylglycerol => Seminolipid. 3'-Phosphoadenylyl sulfate + Galactosyl-1-alkyl-2-acylglycerol <=> Adenosine 3',5'-bisphosphate + Seminolipid (R10805, EC 2.8.2.11). Catalysed by galactosylceramide sulfotransferase: gal3st1b, gal3st1a.

Further reactions
- Dihydroceramide => Sphinganine. Dihydroceramide + H2O <=> Fatty acid + Sphinganine (R06518, EC 3.5.1.23). Catalysed by dihydroceramidase: acer3 (113580729); acid ceramidase: asah1a, asah1b; neutral ceramidase: asah2.
- Sphinganine => Sphinganine 1-phosphate. ATP + Sphinganine <=> ADP + Sphinganine 1-phosphate (R02976, EC 2.7.1.91). Catalysed by sphingosine kinase: sphk2, sphk1, 113587788.
- Sphinganine 1-phosphate => Ethanolamine phosphate. Sphinganine 1-phosphate <=> Ethanolamine phosphate + Hexadecanal (R02464, EC 4.1.2.27). Catalysed by sphinganine-1-phosphate aldolase: sgpl1.
- Sphinganine 1-phosphate => Sphinganine. Sphinganine 1-phosphate + H2O <=> Sphinganine + Orthophosphate (R06520, EC 3.1.3.4). Catalysed by phospholipid phosphatase: plpp1b (113571030), plpp2a (113583394), plpp2b (113587215), ppap2d (113587307), plpp3 (113589710), plpp1a (113590382); sphingosine-1-phosphate phosphatase 1: sgpp1a (113573005), sgpp1 (113575535); sphingosine-1-phosphate phosphotase 2: sgpp2 (113578720).
- Phytoceramide => Phytosphingosine. Phytoceramide + H2O <=> Fatty acid + Phytosphingosine (R06528, EC 3.5.1.23). Catalysed by acid ceramidase: asah1a, asah1b; neutral ceramidase: asah2.
- N-Acylsphingosine => Ceramide 1-phosphate. ATP + N-Acylsphingosine <=> ADP + Ceramide 1-phosphate (R01495, EC 2.7.1.138). Catalysed by ceramide kinase: zgc:158263 (113578603), cerk (113580191).
- Ceramide 1-phosphate => N-Acylsphingosine. Ceramide 1-phosphate + H2O <=> N-Acylsphingosine + Orthophosphate (R06522, EC 3.1.3.4). Catalysed by phospholipid phosphatase: plpp1b, plpp2a, plpp2b, ppap2d, plpp3, plpp1a; sphingosine-1-phosphate phosphatase 1: sgpp1a, sgpp1; sphingosine-1-phosphate phosphotase 2: sgpp2.
- Galactosylceramide => N-Acylsphingosine. Galactosylceramide + H2O <=> D-Galactose + N-Acylsphingosine (R03617, EC 3.2.1.46). Catalysed by galactosylceramidase: galca (113570357), galcb (113579786).
- Sphingomyelin => N-Acylsphingosine. Sphingomyelin + H2O <=> N-Acylsphingosine + Choline phosphate (R02541, EC 3.1.4.12). Catalysed by sphingomyelin phosphodiesterase: smpd1 (113581190); sphingomyelin phosphodiesterase 2: smpd2b (113571573), smpd2a (113572314); sphingomyelin phosphodiesterase 3: smpd5 (113574447), 113589530; sphingomyelin phosphodiesterase 4: smpd4 (113570744); ectonucleotide pyrophosphatase/phosphodiesterase family member 7: 113568409, zgc:153896 (113570893), 113579409.
- N-Acylsphingosine <=> Sphingomyelin. N-Acylsphingosine + Phosphatidylcholine <=> Sphingomyelin + 1,2-Diacyl-sn-glycerol (R08969, EC 2.7.8.27). Catalysed by sphingomyelin synthase / ceramide phosphoethanolamine synthase / phosphatidylethanolamine phospholipase C: sgms2b (113568304), sgms1b (113577008), sgms2a (113591284), sgms1a (113591889).
- N-Acylsphingosine => Ceramide phosphoethanolamine. Phosphatidylethanolamine + N-Acylsphingosine <=> Ceramide phosphoethanolamine + 1,2-Diacyl-sn-glycerol (R13541, EC 2.7.8.48). Catalysed by sphingomyelin synthase / ceramide phosphoethanolamine synthase / phosphatidylethanolamine phospholipase C: sgms2b, sgms1b, sgms2a, sgms1a; ceramide phosphoethanolamine synthase / phosphatidylethanolamine phospholipase C: samd8a (113571330), samd8b (113576327).
- Sulfatide => Galactosylceramide. Sulfatide + H2O <=> Galactosylceramide + Sulfate (R04856, EC 3.1.6.8). Catalysed by arylsulfatase A: arsa (113580520).
- Digalactosylceramide => Digalactosylceramide sulfate. 3'-Phosphoadenylyl sulfate + Digalactosylceramide <=> Adenosine 3',5'-bisphosphate + Digalactosylceramide sulfate (R05105, EC 2.8.2.11). Catalysed by galactosylceramide sulfotransferase: gal3st1b, gal3st1a.
- Sphingosine => N-Acylsphingosine. Acyl-CoA + Sphingosine <=> CoA + N-Acylsphingosine (R01496, EC 2.3.1.291, 2.3.1.297, 2.3.1.298, 2.3.1.299). Catalysed by sphingoid base N-stearoyltransferase: cers1; sphingoid base N-palmitoyltransferase: cers6, cers5; very-long-chain ceramide synthase: cers2a, cers2b, cers4a, cers4b; very-long-chain ceramide synthase / ultra-long-chain ceramide synthase: cers3a, cers3b.
- Sphingosine => Psychosine. UDP-alpha-D-galactose + Sphingosine <=> UDP + Psychosine (R01928, EC 2.4.1.47). Catalysed by ceramide galactosyltransferase: ugt8.
- Psychosine => Sphingosine. Psychosine + H2O <=> D-Galactose + Sphingosine (R13179, EC 3.2.1.46). Catalysed by galactosylceramidase: galca, galcb.
- Glucosylceramide => N-Acylsphingosine. Glucosylceramide + H2O <=> D-Glucose + N-Acylsphingosine (R01498, EC 3.2.1.45). Catalysed by glucosylceramidase: gba1 (113570698); non-lysosomal glucosylceramidase: gba2 (113578308).
- Lactosylceramide => Glucosylceramide. Lactosylceramide + H2O <=> Glucosylceramide + D-Galactose (R03355, EC 3.2.1.23). Catalysed by beta-galactosidase: glb1 (113583860).
- Lactosylceramide => Lactosylceramide sulfate. 3'-Phosphoadenylyl sulfate + Lactosylceramide <=> Adenosine 3',5'-bisphosphate + Lactosylceramide sulfate (R12960, EC 2.8.2.11). Catalysed by galactosylceramide sulfotransferase: gal3st1b, gal3st1a.
- Lactosylceramide sulfate => Lactosylceramide. Lactosylceramide sulfate + H2O <=> Lactosylceramide + Sulfate (R12961, EC 3.1.6.8). Catalysed by arylsulfatase A: arsa.
- Lactosylceramide sulfate => Gangliotriaosylceramide-II3 sulfate. UDP-N-acetyl-D-galactosamine + Lactosylceramide sulfate <=> UDP + Gangliotriaosylceramide-II3 sulfate (R12962, EC 2.4.1.92). Catalysed by (N-Acetylneuraminyl)-galactosylglucosylceramide N-acetylgalactosaminyltransferase: b4galnt1b (113567787), b4galnt1a (113589183).
- Gangliotriaosylceramide-II3 sulfate => Lactosylceramide sulfate. Gangliotriaosylceramide-II3 sulfate + H2O <=> Lactosylceramide sulfate + N-Acetyl-D-galactosamine (R12963, EC 3.2.1.52). Catalysed by hexosaminidase: hexa (113573104), hexb (113573725).
- Sphingosine 1-phosphate => Sphingosine. Sphingosine 1-phosphate + H2O <=> Sphingosine + Orthophosphate (R06521, EC 3.1.3.4). Catalysed by phospholipid phosphatase: plpp1b, plpp2a, plpp2b, ppap2d, plpp3, plpp1a; sphingosine-1-phosphate phosphatase 1: sgpp1a, sgpp1; sphingosine-1-phosphate phosphotase 2: sgpp2.
- GM4 => Galactosylceramide. Galactosylceramide + N-Acetylneuraminate <=> GM4 + H2O (R04018, EC 3.2.1.18). Catalysed by sialidase-1: neu1 (113583409), 113583410; sialidase-2/3/4: neu3.1 (113574682), neu4 (113583017).
- Globoside => alpha-D-Galactosyl-(1->4)-beta-D-galactosyl-(1->4)-beta-D-glucosyl-(1<->1)-ceramide. alpha-D-Galactosyl-(1->4)-beta-D-galactosyl-(1->4)-beta-D-glucosyl-(1<->1)-ceramide + N-Acetyl-D-galactosamine <=> Globoside + H2O (R04184, EC 3.2.1.52). Catalysed by hexosaminidase: hexa, hexb.
- D-Galactosyl-N-acetyl-D-galactosaminyl-(N-acetylneuraminyl)-D-galactosyl-D-glucosylceramide => N-Acetyl-D-galactosaminyl-(N-acetylneuraminyl)-D-galactosyl-D-glucosylceramide. D-Galactosyl-N-acetyl-D-galactosaminyl-(N-acetylneuraminyl)-D-galactosyl-D-glucosylceramide + H2O <=> N-Acetyl-D-galactosaminyl-(N-acetylneuraminyl)-D-galactosyl-D-glucosylceramide + D-Galactose (R04633, EC 3.2.1.23). Catalysed by beta-galactosidase: glb1.
- N-Acetyl-D-galactosaminyl-(N-acetylneuraminyl)-D-galactosyl-D-glucosylceramide => GM3. N-Acetyl-D-galactosaminyl-(N-acetylneuraminyl)-D-galactosyl-D-glucosylceramide + H2O <=> GM3 + N-Acetyl-D-galactosamine (R04586, EC 3.2.1.52). Catalysed by hexosaminidase: hexa, hexb.
- GM3 => Lactosylceramide. Lactosylceramide + N-Acetylneuraminate <=> GM3 + H2O (R03491, EC 3.2.1.18). Catalysed by sialidase-1: neu1, 113583410; sialidase-2/3/4: neu3.1, neu4.
- GA1 => GA2. GA1 + H2O <=> GA2 + D-Galactose (R05112, EC 3.2.1.23). Catalysed by beta-galactosidase: glb1.
- GA2 => Lactosylceramide. GA2 + H2O <=> Lactosylceramide + N-Acetyl-D-galactosamine (R03492, EC 3.2.1.52). Catalysed by hexosaminidase: hexa, hexb.
- D-Glucosylsphingosine => Sphingosine. D-Glucosylsphingosine + H2O <=> D-Glucose + Sphingosine (R13178, EC 3.2.1.45). Catalysed by glucosylceramidase: gba1; non-lysosomal glucosylceramidase: gba2.

Other genes on the map
- sftpbb (113581612): prosaposin-like [K12382]
- sftpba (113583005): prosaposin-like [K12382]
- psap (113585694): prosaposin isoform X1 [K12382]
- gm2a (113573404): ganglioside GM2 activator [K12383]

Modules complete in this genome
- Lactosylceramide biosynthesis (M00066)
- Sphingosine biosynthesis (M00099)
- Sphingosine degradation (M00100)
- Sulfoglycolipids biosynthesis, ceramide/1-alkyl-2-acylglycerol => sulfatide/seminolipid (M00067)
- Ceramide biosynthesis (M00094)
